Target: ODAPH
Organism: Homo sapiens
Evidence: text mining, prediction, high-throughput screens or automatic expansion of pathway diagrams; not curated as such by hand
Identifier: Q17RF5
Protein name: Odontogenesis associated phosphoprotein

Text-mined or predicted regulation:
1. Transcription factors without a cited paper, each regulates transcription of ODAPH: CTCF, FOXA1 [PAZAR, DoRothEA confidence D]